Thiamine diphosphate biosynthesis in Hominimerdicola alba SY3

Class: Cofactor biosynthesis. Proteins placed by automatic annotation (unreviewed entries).

Sub-pathway: 4-methyl-5-(2-phosphoethyl)-thiazole from 5-(2-hydroxyethyl)-4-methylthiazole
Step 1 of 1: hydroxyethylthiazole kinase (EC 2.7.1.50). Genes: thiM (RASY3_15270, A0A011UAR9)
  5-(2-hydroxyethyl)-4-methylthiazole + ATP = 4-methyl-5-(2-phosphooxyethyl)-thiazole + ADP + H(+) [RHEA:24212]

Sub-pathway: thiamine phosphate from 4-amino-2-methyl-5-diphosphomethylpyrimidine and 4-methyl-5-(2-phosphoethyl)-thiazole
Step 1 of 1: thiamine phosphate synthase (EC 2.5.1.3). Genes: thiE (RASY3_15265, A0A011VSV8)
  4-methyl-5-(2-phosphooxyethyl)-thiazole + 4-amino-2-methyl-5-(diphosphooxymethyl)pyrimidine + H(+) = thiamine phosphate + diphosphate [RHEA:22328]
  2-(2-carboxy-4-methylthiazol-5-yl)ethyl phosphate + 4-amino-2-methyl-5-(diphosphooxymethyl)pyrimidine + 2 H(+) = thiamine phosphate + CO2 + diphosphate [RHEA:47848]
  2-[(2R,5Z)-2-carboxy-4-methylthiazol-5(2H)-ylidene]ethyl phosphate + 4-amino-2-methyl-5-(diphosphooxymethyl)pyrimidine + 2 H(+) = thiamine phosphate + CO2 + diphosphate [RHEA:47844]

Not placed at a step:
Member: tRNA uracil 4-sulfurtransferase (EC 2.8.1.4). Genes: thiI (RASY3_12115, A0A011WPX5)
  [ThiI sulfur-carrier protein]-S-sulfanyl-L-cysteine + a uridine in tRNA + 2 reduced [2Fe-2S]-[ferredoxin] + ATP + H(+) = [ThiI sulfur-carrier protein]-L-cysteine + a 4-thiouridine in tRNA + 2 oxidized [2Fe-2S]-[ferredoxin] + AMP + diphosphate [RHEA:24176]
  [ThiS sulfur-carrier protein]-C-terminal Gly-Gly-AMP + S-sulfanyl-L-cysteinyl-[cysteine desulfurase] + AH2 = [ThiS sulfur-carrier protein]-C-terminal-Gly-aminoethanethioate + L-cysteinyl-[cysteine desulfurase] + A + AMP + 2 H(+) [RHEA:43340]
Member: phosphomethylpyrimidine synthase (EC 4.1.99.17). Genes: thiC (RASY3_17640, A0A011VSB3)
  5-amino-1-(5-phospho-beta-D-ribosyl)imidazole + S-adenosyl-L-methionine = 4-amino-2-methyl-5-(phosphooxymethyl)pyrimidine + CO + 5'-deoxyadenosine + formate + L-methionine + 3 H(+) [RHEA:24840]
Member: thiazole synthase (EC 2.8.1.10). Genes: RASY3_17625 (A0A011VU34)
  [ThiS sulfur-carrier protein]-C-terminal-Gly-aminoethanethioate + 2-iminoacetate + 1-deoxy-D-xylulose 5-phosphate = [ThiS sulfur-carrier protein]-C-terminal Gly-Gly + 2-[(2R,5Z)-2-carboxy-4-methylthiazol-5(2H)-ylidene]ethyl phosphate + 2 H2O + H(+) [RHEA:26297]
Member: aminopyrimidine aminohydrolase (EC 3.5.99.2). Genes: RASY3_15250 (A0A011UDA2)
  4-amino-5-aminomethyl-2-methylpyrimidine + H2O = 4-amino-5-hydroxymethyl-2-methylpyrimidine + NH4(+) [RHEA:31799]
  thiamine + H2O = 5-(2-hydroxyethyl)-4-methylthiazole + 4-amino-5-hydroxymethyl-2-methylpyrimidine + H(+) [RHEA:17509]
